Organism: Mus musculus
Source: Rat Genome Database disease ontology annotations
Evidence codes: ISO sequence orthology

Genes annotated directly (2):
- Efemp2 (epidermal growth factor-containing fibulin-like extracellular matrix protein 2): ISO from ClinVar PMID:20389311
- Fbln5 (fibulin 5): ISO from ClinVar PMID:16374472

Further genes annotated to more specific terms (3):
- Efemp1 (epidermal growth factor-containing fibulin-like extracellular matrix protein 1)
- Gbe1 (1,4-alpha-glucan branching enzyme 1)
- Ltbp4 (latent transforming growth factor beta binding protein 4)

Disease: autosomal recessive cutis laxa type I
A cutis laxa characterized by wrinkled, redundant and sagging inelastic skin and severe systemic manifestations particularly in the lungs, vasculature, and gastrointestinal and genitourinary systems.
Identifier: DOID:0070144
Synonyms: autosomal recessive cutis laxa, I; autosomal recessive cutis laxa type 1
Parent terms: is a Autosomal Recessive Cutis Laxa
Child terms with annotated genes: autosomal recessive cutis laxa type ID (1); autosomal recessive cutis laxa type IB (2); autosomal recessive cutis laxa type IA (1); autosomal recessive cutis laxa type IC (1)
